One subsystem of AGORA2 Clostridium saccharoperbutylacetonicum N1 4 HMT, a genome-scale metabolic model of Clostridium saccharoperbutylacetonicum N1 4 HMT, version 2.01: 13 reactions and 15 genes.

reaction | equation | compartment | EC | gene rule | PMID
4-amino-5-hydroxymethyl-2-methylpyrimidine synthetase | 5-amino-1-(5-phospho-D-ribosyl)imidazole + H2O → 4-Amino-5-hydroxymethyl-2-methylpyrimidine + glycolaldehyde + 0.5 O2 + phosphate | cytosol | - | g.32397.CDS.325 | -
hydroxymethylpyrimidine kinase (ATP) | 4-Amino-5-hydroxymethyl-2-methylpyrimidine + ATP → 4-Amino-2-methyl-5-phosphomethylpyrimidine + ADP + H+ | cytosol | 2.7.1.49 | 931276.4.peg.4820 | -
phosphomethylpyrimidine kinase | 4-Amino-2-methyl-5-phosphomethylpyrimidine + ATP → 2-Methyl-4-amino-5-hydroxymethylpyrimidine diphosphate + ADP | cytosol | 2.7.4.7 | 931276.5.796_18.peg | -
thiamine-phosphate diphosphorylase | 2-Methyl-4-amino-5-hydroxymethylpyrimidine diphosphate + 4-Methyl-5-(2-phosphoethyl)-thiazole + H+ → Diphosphate + Thiamin monophosphate | cytosol | 2.5.1.3 | 931276.4.peg.4817 or 931276.4.peg.662 | -
Thiamine-phosphate diphosphorylase | 2-Methyl-4-amino-5-hydroxymethylpyrimidine diphosphate + 4-Methyl-5-[2-(phosphonooxy)ethyl]-1,3-thiazole-2-carboxylate + 2 H+ ⇌ CO2 + Diphosphate + Thiamin monophosphate | cytosol | - | 931276.5.4941_5.peg or 931276.5.799_5.peg | -
4-amino-2-methyl-5-phosphomethylpyrimidine synthetase | 5-amino-1-(5-phospho-D-ribosyl)imidazole + H2O + NAD+ → 4-Amino-2-methyl-5-phosphomethylpyrimidine + 2 Formate + 3 H+ + NADH | cytosol | - | 931276.4.peg.4819 | -
4-amino-2-methyl-5-phosphomethylpyrimidine synthetase | 5-amino-1-(5-phospho-D-ribosyl)imidazole + S-Adenosyl-L-methionine → 4-Amino-2-methyl-5-phosphomethylpyrimidine + carbon monoxide + 5-Deoxyadenosine + Formate + 2 H+ + L-methionine | cytosol | - | 931276.5.797_16.peg | -
tRNA uracil 4-sulfurtransferase | Adenylyl-[ThiS protein] + S-sulfanylcysteine-[IscS protein] + NADPH ⇌ AMP + HS-[IscS protein] + NADP+ + Thiocarboxy-[ThiS protein] | cytosol | - | 931276.5.1492_21.peg | -
Thiazole synthase | 1-deoxy-D-xylulose 5-phosphate + Iminoglycine + Thiocarboxy-[ThiS protein] ⇌ 2-[(2R,5Z)-2-Carboxy-4-methylthiazol-5(2H)-ylidene]ethyl phosphate + 2 H2O + H+ + [ThiS protein] | cytosol | - | 931276.5.4943.peg | -
thiazole phosphate synthesis | ATP + L-cysteine + 1-deoxy-D-xylulose 5-phosphate + L-tyrosine → 4-Hydroxy-benzyl alcohol + 4-Methyl-5-(2-phosphoethyl)-thiazole + L-alanine + AMP + CO2 + H2O + H+ + Diphosphate | cytosol | - | 931276.4.peg.660 | -
Thiamin Pyrophosphokinase (Ec 2.7.6.2) | ATP + Thiamin → AMP + H+ + Thiamine diphosphate | cytosol | 2.7.6.2 | g.32397.CDS.962 | -
thiaminase | H2O + Thiamin → 4-Amino-5-hydroxymethyl-2-methylpyrimidine + 4-Methyl-5-(2-hydroxyethyl)-thiazole + H+ | cytosol | 3.5.99.2 | g.32397.CDS.4099 | -
hydroxyethylthiazole kinase | 4-Methyl-5-(2-hydroxyethyl)-thiazole + ATP → 4-Methyl-5-(2-phosphoethyl)-thiazole + ADP + H+ | cytosol | 2.7.1.50 | g.32397.CDS.631 | -

Genes: g.32397.CDS.325, 931276.4.peg.4819, 931276.5.797_16.peg, 931276.5.4943.peg, g.32397.CDS.631, 931276.4.peg.4820, 931276.5.796_18.peg, 931276.5.1492_21.peg, 931276.4.peg.660, g.32397.CDS.962, g.32397.CDS.4099, 931276.4.peg.4817, 931276.4.peg.662, 931276.5.4941_5.peg, 931276.5.799_5.peg

Subsystem: Thiamine metabolism